Dimethylallyl diphosphate biosynthesis in Kribbella soli

Class: Isoprenoid biosynthesis. Proteins placed by automatic annotation (unreviewed entries).

Sub-pathway: dimethylallyl diphosphate from (2E)-4-hydroxy-3-methylbutenyl diphosphate
Step 1 of 1: 4-hydroxy-3-methylbut-2-enyl diphosphate reductase (EC 1.17.7.4). Genes: ispH (E0H45_02465, A0A4R0HIC9)
  dimethylallyl diphosphate + 2 oxidized [2Fe-2S]-[ferredoxin] + H2O = (2E)-4-hydroxy-3-methylbut-2-enyl diphosphate + 2 reduced [2Fe-2S]-[ferredoxin] + 2 H(+) [RHEA:24825]
  isopentenyl diphosphate + 2 oxidized [2Fe-2S]-[ferredoxin] + H2O = (2E)-4-hydroxy-3-methylbut-2-enyl diphosphate + 2 reduced [2Fe-2S]-[ferredoxin] + 2 H(+) [RHEA:24488]

Sub-pathway: dimethylallyl diphosphate from isopentenyl diphosphate
Step 1 of 1: isopentenyl-diphosphate Delta-isomerase (EC 5.3.3.2). Genes: idi (E0H45_40125, A0A4V2LXS9)
  isopentenyl diphosphate = dimethylallyl diphosphate [RHEA:23284]
